D-alanine biosynthesis in Rubellimicrobium mesophilum DSM 19309

Class: Amino-acid biosynthesis. Proteins placed by automatic annotation (unreviewed entries).

Sub-pathway: D-alanine from L-alanine
Step 1 of 1: alanine racemase (EC 5.1.1.1). Genes: Rumeso_00863 (A0A017HT66)
  L-alanine = D-alanine [RHEA:20249]
